# Ether lipid metabolism - Sporisorium graminicola
KEGG pathway sgra00565
Organism: Sporisorium graminicola (Eukaryotes > Fungi > Basidiomycetes > Ustilaginomycetes)
The steps and any description are KEGG's general ones. This genome's genes are matched to them by orthology.
Class: Metabolism > Lipid metabolism

Reactions
  O-1-Alk-1-enyl-2-acyl-sn-glycero-3-phosphoethanolamine => 1-(1-Alkenyl)-sn-glycero-3-phosphoethanolamine. O-1-Alk-1-enyl-2-acyl-sn-glycero-3-phosphoethanolamine + H2O <=> 1-(1-Alkenyl)-sn-glycero-3-phosphoethanolamine + Carboxylate (R07379, EC 3.1.1.4). Catalysed by cytosolic phospholipase A2: EX895_003154.
  O-1-Alk-1-enyl-2-acyl-sn-glycero-3-phosphoethanolamine => 1-Alkenyl-2-acylglycerol. O-1-Alk-1-enyl-2-acyl-sn-glycero-3-phosphoethanolamine + H2O <=> 1-Alkenyl-2-acylglycerol + Ethanolamine phosphate (R07381, EC 3.1.4.3). Catalysed by phospholipase C: EX895_004223.
  O-1-Alk-1-enyl-2-acyl-sn-glycero-3-phosphoethanolamine <=> 1-Alkenyl-2-acylglycerol. O-1-Alk-1-enyl-2-acyl-sn-glycero-3-phosphoethanolamine + CMP <=> 1-Alkenyl-2-acylglycerol + CDP-ethanolamine (R07384, EC 2.7.8.1). Catalysed by ethanolaminephosphotransferase: EX895_006092.
  O-1-Alk-1-enyl-2-acyl-sn-glycero-3-phosphoethanolamine => 2-Acyl-1-(1-alkenyl)-sn-glycero-3-phosphate. O-1-Alk-1-enyl-2-acyl-sn-glycero-3-phosphoethanolamine + H2O <=> 2-Acyl-1-(1-alkenyl)-sn-glycero-3-phosphate + Ethanolamine (R07385, EC 3.1.4.4). Catalysed by phospholipase D1/2: EX895_000596.
  2-Acetyl-1-alkyl-sn-glycero-3-phosphocholine => 1-Organyl-2-lyso-sn-glycero-3-phosphocholine. 2-Acetyl-1-alkyl-sn-glycero-3-phosphocholine + H2O <=> 1-Organyl-2-lyso-sn-glycero-3-phosphocholine + Acetate (R04452, EC 3.1.1.47). Catalysed by platelet-activating factor acetylhydrolase: EX895_000159; platelet-activating factor acetylhydrolase IB subunit alpha: EX895_005820.
  1-Organyl-2-lyso-sn-glycero-3-phosphocholine => 2-Acetyl-1-alkyl-sn-glycero-3-phosphocholine. Acetyl-CoA + 1-Organyl-2-lyso-sn-glycero-3-phosphocholine <=> CoA + 2-Acetyl-1-alkyl-sn-glycero-3-phosphocholine (R03437, EC 2.3.1.67). Catalysed by lysophospholipid acyltransferase: EX895_001920.
  1-Radyl-2-acyl-sn-glycero-3-phosphocholine => 1-Organyl-2-lyso-sn-glycero-3-phosphocholine. 1-Radyl-2-acyl-sn-glycero-3-phosphocholine + H2O <=> 1-Organyl-2-lyso-sn-glycero-3-phosphocholine + Carboxylate (R07387, EC 3.1.1.4). Catalysed by cytosolic phospholipase A2: EX895_003154.
  1-Alkyl-2-acylglycerol => 1-Alkyl-2-acylglycerophosphoethanolamine. CDP-ethanolamine + 1-Alkyl-2-acylglycerol <=> CMP + 1-Alkyl-2-acylglycerophosphoethanolamine (R06364, EC 2.7.8.1). Catalysed by ethanolaminephosphotransferase: EX895_006092.
